(R)-noradrenaline biosynthesis in Bucco capensis

Class: Catecholamine biosynthesis. Proteins placed by automatic annotation (unreviewed entries).

Sub-pathway: (R)-noradrenaline from dopamine
Step 1 of 1: dopamine beta-monooxygenase (EC 1.14.17.1). Genes: Dbh (BUCCAP_R06582, A0A7K9H7K1)
  dopamine + 2 L-ascorbate + O2 = (R)-noradrenaline + 2 monodehydro-L-ascorbate radical + H2O [RHEA:19117]
